Organism: Erwinia mallotivora. Proteins placed by automatic annotation (unreviewed entries).

Sub-pathway: CoA from (R)-pantothenate
Step 1 of 5: pantothenate kinase (EC 2.7.1.33). Genes: coaA (BG55_04050, A0A014NRV7)
  (R)-pantothenate + ATP = (R)-4'-phosphopantothenate + ADP + H(+) [RHEA:16373]
Step 3 of 5: phosphopantothenoylcysteine decarboxylase (EC 4.1.1.36); phosphopantothenate--cysteine ligase (CTP) (EC 6.3.2.5). Genes: coaBC (BG55_05585, A0A014NAB9)
  N-[(R)-4-phosphopantothenoyl]-L-cysteine + H(+) = (R)-4'-phosphopantetheine + CO2 [RHEA:16793]
  (R)-4'-phosphopantothenate + L-cysteine + CTP = N-[(R)-4-phosphopantothenoyl]-L-cysteine + CMP + diphosphate + H(+) [RHEA:19397]
Step 4 of 5: pantetheine-phosphate adenylyltransferase (EC 2.7.7.3). Genes: coaD (BG55_05610, A0A014NAC3)
  (R)-4'-phosphopantetheine + ATP + H(+) = 3'-dephospho-CoA + diphosphate [RHEA:19801]
Step 5 of 5: dephospho-CoA kinase (EC 2.7.1.24). Genes: coaE (BG55_09330, A0A014NPS0)
  3'-dephospho-CoA + ATP = ADP + CoA + H(+) [RHEA:18245]

Pathway: coenzyme A biosynthesis (cofactor biosynthesis) in Erwinia mallotivora.
